Organism: Mycolicibacterium alvei. Proteins placed by automatic annotation (unreviewed entries).

Sub-pathway: succinyl-CoA from 2-oxoglutarate (dehydrogenase route)
Step 1 of 1: dihydrolipoyllysine-residue succinyltransferase (EC 2.3.1.61); oxoglutarate dehydrogenase (succinyl-transferring) (EC 1.2.4.2); 2-oxoglutarate decarboxylase (EC 4.1.1.71); 2-hydroxy-3-oxoadipate synthase (EC 2.2.1.5). Genes: kgd (MALV_50030, A0A6N4UZU4)
  N(6)-[(R)-dihydrolipoyl]-L-lysyl-[protein] + succinyl-CoA = N(6)-[(R)-S(8)-succinyldihydrolipoyl]-L-lysyl-[protein] + CoA [RHEA:15213]
  N(6)-[(R)-lipoyl]-L-lysyl-[protein] + 2-oxoglutarate + H(+) = N(6)-[(R)-S(8)-succinyldihydrolipoyl]-L-lysyl-[protein] + CO2 [RHEA:12188]
  2-oxoglutarate + H(+) = succinate semialdehyde + CO2 [RHEA:10524]
  glyoxylate + 2-oxoglutarate + H(+) = 2-hydroxy-3-oxoadipate + CO2 [RHEA:14341]

Sub-pathway: succinate from succinyl-CoA (ligase route)
Step 1 of 1: succinate--CoA ligase (ADP-forming) (EC 6.2.1.5); succinate--CoA ligase (GDP-forming) (EC 6.2.1.4). Genes: sucD (MALV_46080, A0A6N4V030), sucC (MALV_46070, A0A6N4V1A4)
  succinate + ATP + CoA = succinyl-CoA + ADP + phosphate [RHEA:17661]
  GTP + succinate + CoA = succinyl-CoA + GDP + phosphate [RHEA:22120]

Sub-pathway: fumarate from succinate (eukaryal route)
Step 1 of 1: succinate dehydrogenase (EC 1.3.5.1). Genes: sdhA_1 (MALV_20790, A0A6N4UTG8)
  a quinone + succinate = fumarate + a quinol [RHEA:40523]

Sub-pathway: (S)-malate from fumarate
Step 1 of 1: fumarate hydratase (EC 4.2.1.2). Genes: fumC (MALV_48420, A0A6N4V1H4)
  (S)-malate = fumarate + H2O [RHEA:12460]

Sub-pathway: oxaloacetate from (S)-malate (quinone route)
Step 1 of 1: malate dehydrogenase (quinone) (EC 1.1.5.4). Genes: mqo (MALV_14010, A0A6N4UMB2)
  (S)-malate + a quinone = a quinol + oxaloacetate [RHEA:46012]

Sub-pathway: isocitrate from oxaloacetate
Step 1 of 2: citrate synthase (unknown stereospecificity) (EC 2.3.3.16); citrate (Si)-synthase (EC 2.3.3.1). Genes: gltA (MALV_45070, A0A6N4V107), gltA1 (MALV_54270, A0A6N4V3G0)
  oxaloacetate + acetyl-CoA + H2O = citrate + CoA + H(+) [RHEA:16845]
Step 2 of 2: aconitate hydratase (EC 4.2.1.3); 2-methylisocitrate dehydratase (EC 4.2.1.99). Genes: acnA (MALV_10120, A0A6N4UQG2), MALV_32450 (A0A6N4UTA0)
  citrate = D-threo-isocitrate [RHEA:10336]
  (2S,3R)-3-hydroxybutane-1,2,3-tricarboxylate = 2-methyl-cis-aconitate + H2O [RHEA:17941]

Not placed at a step:
Other members. Genes: MALV_45040 (A0A6N4UY61)

Pathway: tricarboxylic acid cycle (carbohydrate metabolism) in Mycolicibacterium alvei.
